L-arabinose degradation via L-ribulose in Bifidobacterium scardovii

Class: Carbohydrate degradation. Proteins placed by automatic annotation (unreviewed entries).

Sub-pathway: D-xylulose 5-phosphate from L-arabinose (bacterial route)
Step 1 of 3: L-arabinose isomerase (EC 5.3.1.4). Genes: araA (BSCA_0289, A0A087D354)
  beta-L-arabinopyranose = L-ribulose [RHEA:14821]
